# Phosphatidylinositol signaling system - Macaca mulatta (rhesus monkey)
KEGG pathway mcc04070
Organism: Macaca mulatta (rhesus monkey) (Eukaryotes > Animals > Mammals > Primates)
Projected from a reference pathway through KEGG orthologs, so not all of it need apply to this organism.
Class: Environmental Information Processing > Signal transduction

Reactions
* 1D-myo-Inositol 3-phosphate => myo-Inositol. 1D-myo-Inositol 3-phosphate + H2O <=> myo-Inositol + Orthophosphate (R01187, EC 3.1.3.25). Catalysed by myo-inositol-1(or 4)-monophosphatase: IMPA1 (701959), IMPA2 (704320).
* myo-Inositol + CDP-diacylglycerol => 1-Phosphatidyl-D-myo-inositol. CDP-diacylglycerol + myo-Inositol <=> CMP + 1-Phosphatidyl-D-myo-inositol (R01802, EC 2.7.8.11). Catalysed by CDP-diacylglycerol--inositol 3-phosphatidyltransferase: CDIPT (707141).
* 1-Phosphatidyl-D-myo-inositol => 1,2-Diacyl-sn-glycerol + Inositol 1-phosphate. 1-Phosphatidyl-D-myo-inositol + H2O <=> Inositol 1-phosphate + 1,2-Diacyl-sn-glycerol (R03332, EC 3.1.4.11). Catalysed by phosphatidylinositol phospholipase C, gamma-1: PLCG1 (697069); phosphatidylinositol phospholipase C, delta: PLCD1 (696860), PLCD4 (699569), PLCD3 (715924); phosphatidylinositol phospholipase C, beta: PLCB2 (701951), PLCB3 (717764), PLCB1 (718387), PLCB4 (718418); phosphatidylinositol phospholipase C, gamma-2: PLCG2 (714173); phosphatidylinositol phospholipase C, epsilon: PLCE1 (701758); phosphatidylinositol phospholipase C, zeta: PLCZ1 (703293).
* Inositol 1-phosphate => myo-Inositol. Inositol 1-phosphate + H2O <=> myo-Inositol + Orthophosphate (R01185, EC 3.1.3.25). Catalysed by myo-inositol-1(or 4)-monophosphatase: IMPA1, IMPA2.
* 1,2-Diacyl-sn-glycerol => Phosphatidate. ATP + 1,2-Diacyl-sn-glycerol <=> ADP + Phosphatidate (R02240, EC 2.7.1.107). Catalysed by diacylglycerol kinase (ATP): DGKK (695126), DGKQ (696414), DGKH (699337), DGKG (699967), DGKI (709578), DGKA (710559), DGKE (712450), DGKZ (713198), DGKD (714210), DGKB (715254).
* Phosphatidate => CDP-diacylglycerol. CTP + Phosphatidate <=> Diphosphate + CDP-diacylglycerol (R01799, EC 2.7.7.41). Catalysed by phosphatidate cytidylyltransferase: CDS1 (706649), CDS2 (718026).
* 1-Phosphatidyl-D-myo-inositol => 1-Phosphatidyl-1D-myo-inositol 4-phosphate. ATP + 1-Phosphatidyl-D-myo-inositol <=> ADP + 1-Phosphatidyl-1D-myo-inositol 4-phosphate (R03361, EC 2.7.1.67). Catalysed by phosphatidylinositol 4-kinase A: PI4KA (698020); phosphatidylinositol 4-kinase type 2: PI4K2B (693561), PI4K2A (707201); phosphatidylinositol 4-kinase B: PI4KB (710104).
* 1-Phosphatidyl-1D-myo-inositol 4-phosphate => 1-Phosphatidyl-D-myo-inositol 4,5-bisphosphate. ATP + 1-Phosphatidyl-1D-myo-inositol 4-phosphate <=> ADP + 1-Phosphatidyl-D-myo-inositol 4,5-bisphosphate (R03469, EC 2.7.1.68). Catalysed by 1-phosphatidylinositol-4-phosphate 5-kinase: PIP5K1B (700538), PIP5K1A (710007), PIP5K1C (721744).
* 1-Phosphatidyl-D-myo-inositol 4,5-bisphosphate => D-myo-Inositol 1,4,5-trisphosphate + 1,2-Diacyl-sn-glycerol. 1-Phosphatidyl-D-myo-inositol 4,5-bisphosphate + H2O <=> D-myo-Inositol 1,4,5-trisphosphate + 1,2-Diacyl-sn-glycerol (R03435, EC 3.1.4.11). Catalysed by phosphatidylinositol phospholipase C, gamma-1: PLCG1; phosphatidylinositol phospholipase C, delta: PLCD1, PLCD4, PLCD3; phosphatidylinositol phospholipase C, beta: PLCB2, PLCB3, PLCB1, PLCB4; phosphatidylinositol phospholipase C, gamma-2: PLCG2; phosphatidylinositol phospholipase C, epsilon: PLCE1; phosphatidylinositol phospholipase C, zeta: PLCZ1.
* D-myo-Inositol 1,4,5-trisphosphate => 1D-myo-Inositol 1,4-bisphosphate. D-myo-Inositol 1,4,5-trisphosphate + H2O <=> 1D-myo-Inositol 1,4-bisphosphate + Orthophosphate (R03394, EC 3.1.3.56). Catalysed by inositol polyphosphate 5-phosphatase INPP5A: INPP5A (719508).
* 1D-myo-Inositol 1,4-bisphosphate => myo-Inositol 4-phosphate. 1D-myo-Inositol 1,3,4-trisphosphate + H2O <=> D-myo-Inositol 3,4-bisphosphate + Orthophosphate (R03427, EC 3.1.3.57). Catalysed by inositol polyphosphate 1-phosphatase: INPP1 (703301).
* myo-Inositol 4-phosphate => myo-Inositol. myo-Inositol 4-phosphate + H2O <=> myo-Inositol + Orthophosphate (R01186, EC 3.1.3.25). Catalysed by myo-inositol-1(or 4)-monophosphatase: IMPA1, IMPA2.
* D-myo-Inositol 1,4,5-trisphosphate => 1D-myo-Inositol 1,3,4,5-tetrakisphosphate. ATP + D-myo-Inositol 1,4,5-trisphosphate <=> ADP + 1D-myo-Inositol 1,3,4,5-tetrakisphosphate (R03433, EC 2.7.1.127). Catalysed by 1D-myo-inositol-triphosphate 3-kinase: ITPKB (698185), ITPKA (710541), ITPKC (722078).
* 1D-myo-Inositol 1,3,4,5-tetrakisphosphate => 1D-myo-Inositol 1,3,4-trisphosphate. 1D-myo-Inositol 1,3,4,5-tetrakisphosphate + H2O <=> 1D-myo-Inositol 1,3,4-trisphosphate + Orthophosphate (R03430, EC 3.1.3.56). Catalysed by inositol polyphosphate 5-phosphatase INPP5A: INPP5A.
* 1D-myo-Inositol 1,3,4-trisphosphate => D-myo-Inositol 3,4-bisphosphate. 1D-myo-Inositol 1,4-bisphosphate + H2O <=> myo-Inositol 4-phosphate + Orthophosphate (R03393, EC 3.1.3.57). Catalysed by inositol polyphosphate 1-phosphatase: INPP1.
* 1D-myo-Inositol 1,3,4-trisphosphate => 1D-myo-Inositol 1,3,4,6-tetrakisphosphate. ATP + 1D-myo-Inositol 1,3,4-trisphosphate <=> ADP + 1D-myo-Inositol 1,3,4,6-tetrakisphosphate (R03429, EC 2.7.1.159). Catalysed by inositol-1,3,4-trisphosphate 5/6-kinase / inositol-tetrakisphosphate 1-kinase: ITPK1 (698756).
* 1D-myo-Inositol 1,3,4,6-tetrakisphosphate => 1D-myo-Inositol 1,3,4,5,6-pentakisphosphate. ATP + 1D-myo-Inositol 1,3,4,6-tetrakisphosphate <=> ADP + 1D-myo-Inositol 1,3,4,5,6-pentakisphosphate (R03478, EC 2.7.1.140). Catalysed by inositol-polyphosphate multikinase: IPMK (703630).
* 1D-myo-Inositol 1,3,4,5,6-pentakisphosphate => Phytic acid. Phytic acid + ADP <=> 1D-myo-Inositol 1,3,4,5,6-pentakisphosphate + ATP (R05202, EC 2.7.1.158). Catalysed by inositol-pentakisphosphate 2-kinase: IPPK (705937).
* Phytic acid => 1-Diphosinositol pentakisphosphate. ATP + Phytic acid <=> ADP + 1-Diphosinositol pentakisphosphate (R05799, EC 2.7.4.24). Catalysed by inositol-hexakisphosphate/diphosphoinositol-pentakisphosphate 1-kinase: PPIP5K2 (703458), PPIP5K1 (710588), 717098.
* 1-Diphosinositol pentakisphosphate => 1D-myo-Inositol 1,5-bis(diphosphate) 2,3,4,6-tetrakisphosphate. ATP + 1-Diphosinositol pentakisphosphate <=> ADP + 1D-myo-Inositol 1,5-bis(diphosphate) 2,3,4,6-tetrakisphosphate (R10548, EC 2.7.4.21). Catalysed by inositol-hexakisphosphate 5-kinase: IP6K1 (705576), IP6K2 (709221), IP6K3 (718209).
* Phytic acid => 5-PP-InsP5. ATP + Phytic acid <=> ADP + 5-PP-InsP5 (R09087, EC 2.7.4.21). Catalysed by inositol-hexakisphosphate 5-kinase: IP6K1, IP6K2, IP6K3.
* 5-PP-InsP5 => 1D-myo-Inositol 1,5-bis(diphosphate) 2,3,4,6-tetrakisphosphate. ATP + 5-PP-InsP5 <=> ADP + 1D-myo-Inositol 1,5-bis(diphosphate) 2,3,4,6-tetrakisphosphate (R08964, EC 2.7.4.24). Catalysed by inositol-hexakisphosphate/diphosphoinositol-pentakisphosphate 1-kinase: PPIP5K2, PPIP5K1, 717098.
* 1D-myo-Inositol 1,3,4-trisphosphate => D-myo-Inositol 1,3-bisphosphate. 1D-myo-Inositol 1,3,4-trisphosphate + H2O <=> D-myo-Inositol 1,3-bisphosphate + Orthophosphate (R10950, EC 3.1.3.66). Catalysed by inositol polyphosphate-4-phosphatase: INPP4B (699738), INPP4A (707986).
* D-myo-Inositol 1,3-bisphosphate => Inositol 1-phosphate. D-myo-Inositol 1,3-bisphosphate + H2O <=> Inositol 1-phosphate + Orthophosphate (R03330, EC 3.1.3.64). Catalysed by myotubularin: MTM1 (703131).
* 1D-myo-Inositol 1,3,4,5-tetrakisphosphate => 1D-myo-Inositol 1,3,4,5,6-pentakisphosphate. ATP + 1D-myo-Inositol 1,3,4,5-tetrakisphosphate <=> ADP + 1D-myo-Inositol 1,3,4,5,6-pentakisphosphate (R10953, EC 2.7.1.151). Catalysed by inositol-polyphosphate multikinase: IPMK.
* D-myo-Inositol 1,4,5-trisphosphate => 1D-myo-Inositol 1,4,5,6-tetrakisphosphate. ATP + D-myo-Inositol 1,4,5-trisphosphate <=> ADP + 1D-myo-Inositol 1,4,5,6-tetrakisphosphate (R05800, EC 2.7.1.151). Catalysed by inositol-polyphosphate multikinase: IPMK.
* 1D-myo-Inositol 1,4,5,6-tetrakisphosphate => 1D-myo-Inositol 1,3,4,5,6-pentakisphosphate. ATP + 1D-myo-Inositol 1,4,5,6-tetrakisphosphate <=> ADP + 1D-myo-Inositol 1,3,4,5,6-pentakisphosphate (R05801, EC 2.7.1.151). Catalysed by inositol-polyphosphate multikinase: IPMK.
* 1-Phosphatidyl-D-myo-inositol 4,5-bisphosphate => 1-Phosphatidyl-1D-myo-inositol 4-phosphate. 1-Phosphatidyl-D-myo-inositol 4,5-bisphosphate + H2O <=> 1-Phosphatidyl-1D-myo-inositol 4-phosphate + Orthophosphate (R04404, EC 3.1.3.36). Catalysed by inositol polyphosphate 5-phosphatase INPP5B/F: OCRL (702345), INPP5B (716851); inositol polyphosphate 5-phosphatase INPP5E: INPP5E (710121); synaptojanin: SYNJ2 (705639), SYNJ1 (707829).
* 1-Phosphatidyl-1D-myo-inositol 4-phosphate => 1-Phosphatidyl-1D-myo-inositol 3,4-bisphosphate. ATP + 1-Phosphatidyl-1D-myo-inositol 4-phosphate <=> ADP + 1-Phosphatidyl-1D-myo-inositol 3,4-bisphosphate (R05795, EC 2.7.1.154). Catalysed by phosphatidylinositol-4-phosphate 3-kinase: PIK3C2A (697202), PIK3C2B (701974), PIK3C2G (702929); phosphoinositide-3-kinase regulatory subunit alpha/beta/delta: PIK3R1 (698996), PIK3R3 (707310), PIK3R2 (719367).
* 1-Phosphatidyl-1D-myo-inositol 3,4-bisphosphate => 1-Phosphatidyl-1D-myo-inositol 3-phosphate. D-myo-Inositol 3,4-bisphosphate + H2O <=> 1D-myo-Inositol 3-phosphate + Orthophosphate (R04372, EC 3.1.3.66). Catalysed by inositol polyphosphate-4-phosphatase: INPP4B, INPP4A.
* 1-Phosphatidyl-1D-myo-inositol 3-phosphate => 1-Phosphatidyl-D-myo-inositol. 1-Phosphatidyl-1D-myo-inositol 3-phosphate + H2O <=> 1-Phosphatidyl-D-myo-inositol + Orthophosphate (R03363, EC 3.1.3.64, 3.1.3.67). Catalysed by myotubularin: MTM1; phosphatidylinositol-3,4,5-trisphosphate 3-phosphatase and dual-specificity protein phosphatase PTEN: PTEN (705121).
* 1-Phosphatidyl-D-myo-inositol => 1-Phosphatidyl-1D-myo-inositol 3-phosphate. ATP + 1-Phosphatidyl-D-myo-inositol <=> ADP + 1-Phosphatidyl-1D-myo-inositol 3-phosphate (R03362, EC 2.7.1.137, 2.7.1.154). Catalysed by phosphatidylinositol 3-kinase: PIK3C3 (693918); phosphatidylinositol-4-phosphate 3-kinase: PIK3C2A, PIK3C2B, PIK3C2G; phosphoinositide-3-kinase regulatory subunit alpha/beta/delta: PIK3R1, PIK3R3, PIK3R2.
* 1-Phosphatidyl-1D-myo-inositol 3-phosphate => 1-Phosphatidyl-1D-myo-inositol 3,5-bisphosphate. ATP + 1-Phosphatidyl-1D-myo-inositol 3-phosphate <=> ADP + 1-Phosphatidyl-1D-myo-inositol 3,5-bisphosphate (R05802, EC 2.7.1.150). Catalysed by 1-phosphatidylinositol-3-phosphate 5-kinase: PIKFYVE (710115).
* 1-Phosphatidyl-1D-myo-inositol 3,5-bisphosphate => 1-Phosphatidyl-1D-myo-inositol 5-phosphate. 1-Phosphatidyl-1D-myo-inositol 3,5-bisphosphate + H2O <=> 1-Phosphatidyl-1D-myo-inositol 5-phosphate + Orthophosphate (R10928, EC 3.1.3.95). Catalysed by myotubularin: MTM1; myotubularin-related protein 1/2: MTMR2 (699703), MTMR1 (708892); myotubularin-related protein 3/4: MTMR4 (714621), MTMR3 (715214); myotubularin-related protein 6/7/8: MTMR8 (708037), MTMR6 (709118), MTMR7 (710278); myotubularin-related protein 14: MTMR14 (703936).
* 1-Phosphatidyl-1D-myo-inositol 5-phosphate => 1-Phosphatidyl-D-myo-inositol 4,5-bisphosphate. ATP + 1-Phosphatidyl-1D-myo-inositol 5-phosphate <=> ADP + 1-Phosphatidyl-D-myo-inositol 4,5-bisphosphate (R05803, EC 2.7.1.149). Catalysed by 1-phosphatidylinositol-5-phosphate 4-kinase: PIP4K2B (695366), PIP4K2A (710724), PIP4K2C (715120).
* 1-Phosphatidyl-D-myo-inositol 4,5-bisphosphate => Phosphatidylinositol-3,4,5-trisphosphate. ATP + 1-Phosphatidyl-D-myo-inositol 4,5-bisphosphate <=> ADP + Phosphatidylinositol-3,4,5-trisphosphate (R04545, EC 2.7.1.153). Catalysed by phosphatidylinositol-4,5-bisphosphate 3-kinase catalytic subunit alpha/beta/delta: PIK3CA (709959), PIK3CD (710552), PIK3CB (716098); phosphoinositide-3-kinase regulatory subunit alpha/beta/delta: PIK3R1, PIK3R3, PIK3R2.
* Phosphatidylinositol-3,4,5-trisphosphate => 1-Phosphatidyl-D-myo-inositol 4,5-bisphosphate. Phosphatidylinositol-3,4,5-trisphosphate + H2O <=> 1-Phosphatidyl-D-myo-inositol 4,5-bisphosphate + Orthophosphate (R04513, EC 3.1.3.67). Catalysed by phosphatidylinositol-3,4,5-trisphosphate 3-phosphatase and dual-specificity protein phosphatase PTEN: PTEN.
* 1-Phosphatidyl-D-myo-inositol 4,5-bisphosphate => 1-Phosphatidyl-1D-myo-inositol 5-phosphate. 1-Phosphatidyl-D-myo-inositol 4,5-bisphosphate + H2O <=> 1-Phosphatidyl-1D-myo-inositol 5-phosphate + Orthophosphate (R08981, EC 3.1.3.78). Catalysed by phosphatidylinositol-4,5-bisphosphate 4-phosphatase: PIP4P1 (100428001), PIP4P2 (696779).
* Phosphatidylinositol-3,4,5-trisphosphate => 1-Phosphatidyl-1D-myo-inositol 3,4-bisphosphate. Phosphatidylinositol-3,4,5-trisphosphate + H2O <=> 1-Phosphatidyl-1D-myo-inositol 3,4-bisphosphate + Orthophosphate (R09827, EC 3.1.3.36, 3.1.3.86). Catalysed by inositol polyphosphate 5-phosphatase INPP5B/F: OCRL, INPP5B; phosphatidylinositol-3,4,5-trisphosphate 5-phosphatase 1: INPP5D (717832); phosphatidylinositol-3,4,5-trisphosphate 5-phosphatase 2: INPPL1 (718421); inositol polyphosphate 5-phosphatase INPP5E: INPP5E; synaptojanin: SYNJ2, SYNJ1.
* 1-Phosphatidyl-1D-myo-inositol 3,4-bisphosphate => 1-Phosphatidyl-1D-myo-inositol 4-phosphate. 1-Phosphatidyl-1D-myo-inositol 3,4-bisphosphate + H2O <=> 1-Phosphatidyl-1D-myo-inositol 4-phosphate + Orthophosphate (R06875, EC 3.1.3.64). Catalysed by myotubularin: MTM1.
* 1-Phosphatidyl-1D-myo-inositol 4-phosphate => 1,2-Diacyl-sn-glycerol + 1D-myo-Inositol 1,4-bisphosphate. 1-Phosphatidyl-1D-myo-inositol 4-phosphate + H2O <=> 1D-myo-Inositol 1,4-bisphosphate + 1,2-Diacyl-sn-glycerol (R10952, EC 3.1.4.11). Catalysed by phosphatidylinositol phospholipase C, gamma-1: PLCG1; phosphatidylinositol phospholipase C, delta: PLCD1, PLCD4, PLCD3; phosphatidylinositol phospholipase C, beta: PLCB2, PLCB3, PLCB1, PLCB4; phosphatidylinositol phospholipase C, gamma-2: PLCG2; phosphatidylinositol phospholipase C, epsilon: PLCE1; phosphatidylinositol phospholipase C, zeta: PLCZ1.
* 1-Phosphatidyl-1D-myo-inositol 4-phosphate => 1-Phosphatidyl-D-myo-inositol. 1-Phosphatidyl-1D-myo-inositol 4-phosphate + H2O <=> 1-Phosphatidyl-D-myo-inositol + Orthophosphate (R11680, EC 3.1.3.-). Catalysed by phosphatidylinositol 4-phosphatase: SACM1L (714107); phosphatidylinositol 4-phosphatase: INPP5F (703808).
* 1-Phosphatidyl-D-myo-inositol => 1-Phosphatidyl-1D-myo-inositol 5-phosphate. ATP + 1-Phosphatidyl-D-myo-inositol <=> ADP + 1-Phosphatidyl-1D-myo-inositol 5-phosphate (R10951, EC 2.7.1.150). Catalysed by 1-phosphatidylinositol-3-phosphate 5-kinase: PIKFYVE.

Other genes on the map
* CALML4 (693753): LOW QUALITY PROTEIN: calmodulin-like protein 4 [K02183]
* BPNT2 (696893): inositol monophosphatase 3 [K15759; EC 3.1.3.7]
* CALM1 (698552): calmodulin-1 isoform X1 [K02183]
* PRKCB (701195): protein kinase C beta type [K19662; EC 2.7.11.13]
* CALML6 (703514): calmodulin-like protein 6 isoform X1 [K02183]
* ITPR1 (703669): inositol 1,4,5-trisphosphate receptor type 1 isoform X1 [K04958]
* 706351: calmodulin-like [K02183]
* ITPR2 (708714): inositol 1,4,5-trisphosphate receptor type 2 isoform X1 [K04959]
* CALML5 (712159): calmodulin-like protein 5 [K02183]
* CALM2 (715270): calmodulin-2 [K02183]
* CALM3 (716584): calmodulin-3 isoform X1 [K02183]
* 717686: calmodulin [K02183]
* ITPR3 (718040): inositol 1,4,5-trisphosphate receptor type 3 isoform X1 [K04960]
* PRKCA (718412): protein kinase C alpha type [K02677; EC 2.7.11.13]
* PRKCG (720263): protein kinase C gamma type [K19663; EC 2.7.11.13]
* CALML3 (722513): calmodulin-like protein 3 [K02183]

Compounds on the reference map, across all species
Calcium cation; myo-Inositol; CDP-diacylglycerol; Phosphatidate; 1,2-Diacyl-sn-glycerol; Inositol 1-phosphate; 1-Phosphatidyl-D-myo-inositol; Phytic acid; 1D-myo-Inositol 1,4-bisphosphate; 1D-myo-Inositol 1,3,4-trisphosphate; D-myo-Inositol 1,4,5-trisphosphate; 1D-myo-Inositol 1,3,4,5-tetrakisphosphate; 1-Phosphatidyl-1D-myo-inositol 4-phosphate; 1D-myo-Inositol 1,3,4,5,6-pentakisphosphate; myo-Inositol 4-phosphate; 1D-myo-Inositol 3-phosphate; D-myo-Inositol 1,3-bisphosphate; D-myo-Inositol 3,4-bisphosphate; 1D-myo-Inositol 1,3,4,6-tetrakisphosphate; 1-Phosphatidyl-1D-myo-inositol 3-phosphate; 1-Phosphatidyl-D-myo-inositol 4,5-bisphosphate; Phosphatidylinositol-3,4,5-trisphosphate; 1-Diphosinositol pentakisphosphate; 5-PP-InsP5; 1-Phosphatidyl-1D-myo-inositol 3,4-bisphosphate; 1D-myo-Inositol 1,4,5,6-tetrakisphosphate; 1-Phosphatidyl-1D-myo-inositol 3,5-bisphosphate; 1-Phosphatidyl-1D-myo-inositol 5-phosphate; 1D-myo-Inositol 1,5-bis(diphosphate) 2,3,4,6-tetrakisphosphate

Related pathways
* Calcium signaling pathway; Endocytosis; PI3K-Akt signaling pathway; Focal adhesion

References
* Sasaki T et al. Mammalian phosphoinositide kinases and phosphatases. Prog Lipid Res 48:307-43 (2009) doi:10.1016/j.plipres.2009.06.001
* Shears SB. Diphosphoinositol polyphosphates: metabolic messengers? Mol Pharmacol 76:236-52 (2009) doi:10.1124/mol.109.055897
